A KEGG organism pathway
Organism: Tsukamurella paurometabola (Prokaryotes > Bacteria > Actinomycetota > Tsukamurella)
Genes are placed on KEGG's reference pathway by orthology. The organism may not use every step.

[Reaction sequence 1]
1) Acetyl-[acyl-carrier protein] + Malonyl-[acyl-carrier protein] => Acetoacetyl-[acp]. Acetyl-[acyl-carrier protein] + Malonyl-[acyl-carrier protein] <=> Acetoacetyl-[acp] + CO2 + Acyl-carrier protein (R04355, EC 2.3.1.-). Catalysed by fatty acid synthase, bacteria type: Tpau_1315.
2) Acetoacetyl-[acp] <=> (3R)-3-Hydroxybutanoyl-[acyl-carrier protein]. (3R)-3-Hydroxybutanoyl-[acyl-carrier protein] + NADP+ <=> Acetoacetyl-[acp] + NADPH + H+ (R04533, EC 1.1.1.100, 2.3.1.-). Catalysed by 3-oxoacyl-[acyl-carrier protein] reductase: Tpau_0427, Tpau_1857, Tpau_2230, Tpau_2701; fatty acid synthase, bacteria type: Tpau_1315.
3) (3R)-3-Hydroxybutanoyl-[acyl-carrier protein] <=> But-2-enoyl-[acyl-carrier protein]. (3R)-3-Hydroxybutanoyl-[acyl-carrier protein] <=> But-2-enoyl-[acyl-carrier protein] + H2O (R04428, EC 2.3.1.-). Catalysed by fatty acid synthase, bacteria type: Tpau_1315.
4) But-2-enoyl-[acyl-carrier protein] <=> Butyryl-[acp]. Butyryl-[acp] + NAD+ <=> But-2-enoyl-[acyl-carrier protein] + NADH + H+ (R04429, EC 2.3.1.-). Catalysed by fatty acid synthase, bacteria type: Tpau_1315.
5) Butyryl-[acp] + Malonyl-[acyl-carrier protein] => 3-Oxohexanoyl-[acp]. Butyryl-[acp] + Malonyl-[acyl-carrier protein] <=> 3-Oxohexanoyl-[acp] + CO2 + Acyl-carrier protein (R04952, EC 2.3.1.-). Catalysed by fatty acid synthase, bacteria type: Tpau_1315.
6) 3-Oxohexanoyl-[acp] <=> (3R)-3-Hydroxyhexanoyl-[acyl-carrier protein]. (3R)-3-Hydroxyhexanoyl-[acyl-carrier protein] + NADP+ <=> 3-Oxohexanoyl-[acp] + NADPH + H+ (R04953, EC 1.1.1.100, 2.3.1.-). Catalysed by 3-oxoacyl-[acyl-carrier protein] reductase: Tpau_0427, Tpau_1857, Tpau_2230, Tpau_2701; fatty acid synthase, bacteria type: Tpau_1315.
7) (3R)-3-Hydroxyhexanoyl-[acyl-carrier protein] <=> trans-Hex-2-enoyl-[acp]. (3R)-3-Hydroxyhexanoyl-[acyl-carrier protein] <=> trans-Hex-2-enoyl-[acp] + H2O (R04954, EC 2.3.1.-). Catalysed by fatty acid synthase, bacteria type: Tpau_1315.
8) trans-Hex-2-enoyl-[acp] <=> Hexanoyl-[acp]. Hexanoyl-[acp] + NAD+ <=> trans-Hex-2-enoyl-[acp] + NADH + H+ (R04955, EC 2.3.1.-). Catalysed by fatty acid synthase, bacteria type: Tpau_1315.
9) Hexanoyl-[acp] + Malonyl-[acyl-carrier protein] => 3-Oxooctanoyl-[acp]. Hexanoyl-[acp] + Malonyl-[acyl-carrier protein] <=> 3-Oxooctanoyl-[acp] + CO2 + Acyl-carrier protein (R04957, EC 2.3.1.-). Catalysed by fatty acid synthase, bacteria type: Tpau_1315.
10) 3-Oxooctanoyl-[acp] <=> (3R)-3-Hydroxyoctanoyl-[acyl-carrier protein]. (3R)-3-Hydroxyoctanoyl-[acyl-carrier protein] + NADP+ <=> 3-Oxooctanoyl-[acp] + NADPH + H+ (R04536, EC 1.1.1.100, 2.3.1.-). Catalysed by 3-oxoacyl-[acyl-carrier protein] reductase: Tpau_0427, Tpau_1857, Tpau_2230, Tpau_2701; fatty acid synthase, bacteria type: Tpau_1315.
11) (3R)-3-Hydroxyoctanoyl-[acyl-carrier protein] <=> trans-Oct-2-enoyl-[acp]. (3R)-3-Hydroxyoctanoyl-[acyl-carrier protein] <=> trans-Oct-2-enoyl-[acp] + H2O (R04537, EC 2.3.1.-). Catalysed by fatty acid synthase, bacteria type: Tpau_1315.
12) trans-Oct-2-enoyl-[acp] <=> Octanoyl-[acp]. Octanoyl-[acp] + NAD+ <=> trans-Oct-2-enoyl-[acp] + NADH + H+ (R04958, EC 2.3.1.-). Catalysed by fatty acid synthase, bacteria type: Tpau_1315.
13) Octanoyl-[acp] + Malonyl-[acyl-carrier protein] => 3-Oxodecanoyl-[acp]. Octanoyl-[acp] + Malonyl-[acyl-carrier protein] <=> 3-Oxodecanoyl-[acp] + CO2 + Acyl-carrier protein (R04960, EC 2.3.1.-). Catalysed by fatty acid synthase, bacteria type: Tpau_1315.
14) 3-Oxodecanoyl-[acp] <=> (3R)-3-Hydroxydecanoyl-[acyl-carrier protein]. (3R)-3-Hydroxydecanoyl-[acyl-carrier protein] + NADP+ <=> 3-Oxodecanoyl-[acp] + NADPH (R04534, EC 1.1.1.100, 2.3.1.-). Catalysed by 3-oxoacyl-[acyl-carrier protein] reductase: Tpau_0427, Tpau_1857, Tpau_2230, Tpau_2701; fatty acid synthase, bacteria type: Tpau_1315.
15) (3R)-3-Hydroxydecanoyl-[acyl-carrier protein] <=> trans-Dec-2-enoyl-[acp]. (3R)-3-Hydroxydecanoyl-[acyl-carrier protein] <=> trans-Dec-2-enoyl-[acp] + H2O (R04535, EC 2.3.1.-). Catalysed by fatty acid synthase, bacteria type: Tpau_1315.
16) trans-Dec-2-enoyl-[acp] <=> Decanoyl-[acp]. Decanoyl-[acp] + NAD+ <=> trans-Dec-2-enoyl-[acp] + NADH + H+ (R04961, EC 2.3.1.-). Catalysed by fatty acid synthase, bacteria type: Tpau_1315.
17) Decanoyl-[acp] + Malonyl-[acyl-carrier protein] => 3-Oxododecanoyl-[acp]. Decanoyl-[acp] + Malonyl-[acyl-carrier protein] <=> 3-Oxododecanoyl-[acp] + CO2 + Acyl-carrier protein (R04963, EC 2.3.1.-). Catalysed by fatty acid synthase, bacteria type: Tpau_1315.
18) 3-Oxododecanoyl-[acp] <=> (3R)-3-Hydroxydodecanoyl-[acyl-carrier protein]. (3R)-3-Hydroxydodecanoyl-[acyl-carrier protein] + NADP+ <=> 3-Oxododecanoyl-[acp] + NADPH + H+ (R04964, EC 1.1.1.100, 2.3.1.-). Catalysed by 3-oxoacyl-[acyl-carrier protein] reductase: Tpau_0427, Tpau_1857, Tpau_2230, Tpau_2701; fatty acid synthase, bacteria type: Tpau_1315.
19) (3R)-3-Hydroxydodecanoyl-[acyl-carrier protein] <=> trans-Dodec-2-enoyl-[acp]. (3R)-3-Hydroxydodecanoyl-[acyl-carrier protein] <=> trans-Dodec-2-enoyl-[acp] + H2O (R04965, EC 2.3.1.-). Catalysed by fatty acid synthase, bacteria type: Tpau_1315.
20) trans-Dodec-2-enoyl-[acp] <=> Dodecanoyl-[acyl-carrier protein]. Dodecanoyl-[acyl-carrier protein] + NAD+ <=> trans-Dodec-2-enoyl-[acp] + NADH + H+ (R04724, EC 2.3.1.-). Catalysed by fatty acid synthase, bacteria type: Tpau_1315.
21) Dodecanoyl-[acyl-carrier protein] + Malonyl-[acyl-carrier protein] => 3-Oxotetradecanoyl-[acp]. Dodecanoyl-[acyl-carrier protein] + Malonyl-[acyl-carrier protein] <=> 3-Oxotetradecanoyl-[acp] + CO2 + Acyl-carrier protein (R04726, EC 2.3.1.-). Catalysed by fatty acid synthase, bacteria type: Tpau_1315.
22) 3-Oxotetradecanoyl-[acp] <=> (3R)-3-Hydroxytetradecanoyl-[acyl-carrier protein]. (3R)-3-Hydroxytetradecanoyl-[acyl-carrier protein] + NADP+ <=> 3-Oxotetradecanoyl-[acp] + NADPH + H+ (R04566, EC 1.1.1.100, 2.3.1.-). Catalysed by 3-oxoacyl-[acyl-carrier protein] reductase: Tpau_0427, Tpau_1857, Tpau_2230, Tpau_2701; fatty acid synthase, bacteria type: Tpau_1315.
23) (3R)-3-Hydroxytetradecanoyl-[acyl-carrier protein] <=> trans-Tetradec-2-enoyl-[acp]. (3R)-3-Hydroxytetradecanoyl-[acyl-carrier protein] <=> trans-Tetradec-2-enoyl-[acp] + H2O (R04568, EC 2.3.1.-). Catalysed by fatty acid synthase, bacteria type: Tpau_1315.
24) trans-Tetradec-2-enoyl-[acp] <=> Tetradecanoyl-[acp]. Tetradecanoyl-[acp] + NAD+ <=> trans-Tetradec-2-enoyl-[acp] + NADH + H+ (R04966, EC 2.3.1.-). Catalysed by fatty acid synthase, bacteria type: Tpau_1315.
25) Tetradecanoyl-[acp] + Malonyl-[acyl-carrier protein] => 3-Oxohexadecanoyl-[acp]. Tetradecanoyl-[acp] + Malonyl-[acyl-carrier protein] <=> 3-Oxohexadecanoyl-[acp] + CO2 + Acyl-carrier protein (R04968, EC 2.3.1.-). Catalysed by fatty acid synthase, bacteria type: Tpau_1315.
26) 3-Oxohexadecanoyl-[acp] <=> (3R)-3-Hydroxypalmitoyl-[acyl-carrier protein]. (3R)-3-Hydroxypalmitoyl-[acyl-carrier protein] + NADP+ <=> 3-Oxohexadecanoyl-[acp] + NADPH + H+ (R04543, EC 1.1.1.100, 2.3.1.-). Catalysed by 3-oxoacyl-[acyl-carrier protein] reductase: Tpau_0427, Tpau_1857, Tpau_2230, Tpau_2701; fatty acid synthase, bacteria type: Tpau_1315.
27) (3R)-3-Hydroxypalmitoyl-[acyl-carrier protein] <=> trans-Hexadec-2-enoyl-[acp]. (3R)-3-Hydroxypalmitoyl-[acyl-carrier protein] <=> trans-Hexadec-2-enoyl-[acp] + H2O (R04544, EC 2.3.1.-). Catalysed by fatty acid synthase, bacteria type: Tpau_1315.
28) trans-Hexadec-2-enoyl-[acp] <=> Hexadecanoyl-[acp]. Hexadecanoyl-[acp] + NAD+ <=> trans-Hexadec-2-enoyl-[acp] + NADH + H+ (R04969, EC 2.3.1.-). Catalysed by fatty acid synthase, bacteria type: Tpau_1315.

[Reaction sequence 2]
1) Acetyl-CoA <=> Malonyl-CoA. ATP + Acetyl-CoA + HCO3- <=> ADP + Orthophosphate + Malonyl-CoA (R00742, EC 6.4.1.2). Catalysed by acetyl-CoA/propionyl-CoA/long-chain acyl-CoA carboxylase, biotin carboxylase, biotin carboxyl carrier protein: Tpau_1031.
2) Malonyl-CoA => Malonyl-[acyl-carrier protein]. Malonyl-CoA + Acyl-carrier protein <=> CoA + Malonyl-[acyl-carrier protein] (R01626, EC 2.3.1.39, 2.3.1.-). Catalysed by [acyl-carrier-protein] S-malonyltransferase: Tpau_2724; fatty acid synthase, bacteria type: Tpau_1315.
3) From the substrate of step 1: Acetyl-CoA => Acetyl-[acyl-carrier protein]. Acetyl-CoA + Acyl-carrier protein <=> CoA + Acetyl-[acyl-carrier protein] (R01624, EC 2.3.1.-). Catalysed by fatty acid synthase, bacteria type: Tpau_1315.
4) Acetyl-[acyl-carrier protein] + Malonyl-[acyl-carrier protein] => Acetoacetyl-[acp]. Reaction R04355 (Tpau_1315), as in step 1 of reaction sequence 1.
  Alternative to steps 3-4: Acetyl-CoA + Malonyl-[acyl-carrier protein] => Acetoacetyl-[acp]. Acetyl-CoA + Malonyl-[acyl-carrier protein] <=> Acetoacetyl-[acp] + CoA + CO2 (R10707, EC 2.3.1.180). Catalysed by 3-oxoacyl-[acyl-carrier-protein] synthase III: Tpau_2109, Tpau_2231.

[Further reactions]
  Hexadecanoic acid => Palmitoyl-CoA. ATP + Hexadecanoic acid + CoA <=> AMP + Palmitoyl-CoA + Diphosphate (R01280, EC 6.2.1.3). Catalysed by long-chain-fatty-acid---CoA ligase: Tpau_1304, Tpau_1864, Tpau_2680, Tpau_2858, Tpau_3969.
  3-Oxoacyl-[acyl-carrier protein] <=> (3R)-3-Hydroxyacyl-[acyl-carrier protein]. (3R)-3-Hydroxyacyl-[acyl-carrier protein] + NADP+ <=> 3-Oxoacyl-[acyl-carrier protein] + NADPH + H+ (R02767, EC 1.1.1.100). Catalysed by 3-oxoacyl-[acyl-carrier protein] reductase: Tpau_0427, Tpau_1857, Tpau_2230, Tpau_2701.
  Hexadecanoyl-[acp] + Malonyl-[acyl-carrier protein] => 3-Oxostearoyl-[acp]. Hexadecanoyl-[acp] + Malonyl-[acyl-carrier protein] <=> 3-Oxostearoyl-[acp] + Acyl-carrier protein + CO2 (R07762, EC 2.3.1.-). Catalysed by fatty acid synthase, bacteria type: Tpau_1315.
  3-Oxostearoyl-[acp] <=> (3R)-3-Hydroxyoctadecanoyl-[acyl-carrier protein]. 3-Oxostearoyl-[acp] + NADPH + H+ <=> (3R)-3-Hydroxyoctadecanoyl-[acyl-carrier protein] + NADP+ (R07763, EC 1.1.1.100, 2.3.1.-). Catalysed by 3-oxoacyl-[acyl-carrier protein] reductase: Tpau_0427, Tpau_1857, Tpau_2230, Tpau_2701; fatty acid synthase, bacteria type: Tpau_1315.
  (3R)-3-Hydroxyoctadecanoyl-[acyl-carrier protein] <=> (2E)-Octadecenoyl-[acp]. (3R)-3-Hydroxyoctadecanoyl-[acyl-carrier protein] <=> (2E)-Octadecenoyl-[acp] + H2O (R07764, EC 2.3.1.-). Catalysed by fatty acid synthase, bacteria type: Tpau_1315.
  (2E)-Octadecenoyl-[acp] <=> Octadecanoyl-[acyl-carrier protein]. (2E)-Octadecenoyl-[acp] + NADH + H+ <=> Octadecanoyl-[acyl-carrier protein] + NAD+ (R07765, EC 2.3.1.-). Catalysed by fatty acid synthase, bacteria type: Tpau_1315.
  Octadecanoyl-[acyl-carrier protein] => Oleoyl-[acyl-carrier protein]. Octadecanoyl-[acyl-carrier protein] + 2 Reduced ferredoxin + Oxygen + 2 H+ <=> Oleoyl-[acyl-carrier protein] + 2 Oxidized ferredoxin + 2 H2O (R03370, EC 1.14.19.2). Catalysed by acyl-[acyl-carrier protein] desaturase: Tpau_3129, Tpau_3535, Tpau_3536, Tpau_4144.
  Hexadecanoyl-[acp] => Hexadecenoyl-[acyl-carrier protein]. Hexadecanoyl-[acp] + 2 Reduced ferredoxin + Oxygen + 2 H+ <=> Hexadecenoyl-[acyl-carrier protein] + 2 Oxidized ferredoxin + 2 H2O (R08161, EC 1.14.19.2). Catalysed by acyl-[acyl-carrier protein] desaturase: Tpau_3129, Tpau_3535, Tpau_3536, Tpau_4144.
  Hexadecanoyl-[acp] => Palmitoyl-CoA. Hexadecanoyl-[acp] + CoA <=> Palmitoyl-CoA + Acyl-carrier protein (R10700, EC 2.3.1.-). Catalysed by fatty acid synthase, bacteria type: Tpau_1315.
  Long-chain fatty acid => Long-chain acyl-CoA. ATP + Long-chain fatty acid + CoA <=> AMP + Diphosphate + Long-chain acyl-CoA (R00390, EC 6.2.1.3). Catalysed by long-chain-fatty-acid---CoA ligase: Tpau_1304, Tpau_1864, Tpau_2680, Tpau_2858, Tpau_3969.
  Malonyl-CoA + Acetyl-CoA => Long-chain acyl-CoA. Acetyl-CoA + n Malonyl-CoA + n NADPH + n NADH + 2n H+ <=> Long-chain acyl-CoA + n CoA + n CO2 + n NADP+ + n NAD+ + n H2O (R12328, EC 2.3.1.-). Catalysed by fatty acid synthase, bacteria type: Tpau_1315.

Name of this pathway: Fatty acid biosynthesis - Tsukamurella paurometabola
KEGG pathway tpr00061
Class: Metabolism > Lipid metabolism

[Modules complete in this genome]
  beta-Oxidation, acyl-CoA synthesis (M00086)
  Fatty acid biosynthesis, elongation (M00083)
